AMP biosynthesis via de novo pathway in Aquella oligotrophica

Class: Purine metabolism. Proteins placed by automatic annotation (unreviewed entries).

Sub-pathway: AMP from IMP
Step 1 of 2: adenylosuccinate synthase (EC 6.3.4.4). Genes: purA (CUN60_08800, A0A2I7N7G0)
  IMP + L-aspartate + GTP = N(6)-(1,2-dicarboxyethyl)-AMP + GDP + phosphate + 2 H(+) [RHEA:15753]
Step 2 of 2: adenylosuccinate lyase (EC 4.3.2.2). Genes: CUN60_06435 (A0A2I7N644)
  (2S)-2-[5-amino-1-(5-phospho-beta-D-ribosyl)imidazole-4-carboxamido]succinate = 5-amino-1-(5-phospho-beta-D-ribosyl)imidazole-4-carboxamide + fumarate [RHEA:23920]
  N(6)-(1,2-dicarboxyethyl)-AMP = fumarate + AMP [RHEA:16853]
